# Fatty acid degradation - Peribacillus butanolivorans
KEGG pathway pbut00071
Organism: Peribacillus butanolivorans (Prokaryotes > Bacteria > Bacilli > Peribacillus)
The steps and any description are KEGG's general ones. This genome's genes are matched to them by orthology.
Class: Metabolism > Lipid metabolism

## beta-Oxidation (module M00087, complete in this genome)
Step 1: Palmitoyl-CoA => trans-Hexadec-2-enoyl-CoA. Palmitoyl-CoA + FAD <=> trans-Hexadec-2-enoyl-CoA + FADH2 (R01279, EC 1.3.8.7). Catalysed by acyl-CoA dehydrogenase: DTO10_00120, DTO10_15090, DTO10_19380, DTO10_24235, DTO10_24875.
Step 2: trans-Hexadec-2-enoyl-CoA <=> (S)-3-Hydroxyhexadecanoyl-CoA. (S)-3-Hydroxyhexadecanoyl-CoA <=> trans-Hexadec-2-enoyl-CoA + H2O (R04738, EC 4.2.1.17). Catalysed by enoyl-CoA hydratase: DTO10_17440; enoyl-CoA hydratase: DTO10_04780.
Step 3: (S)-3-Hydroxyhexadecanoyl-CoA <=> 3-Oxopalmitoyl-CoA. (S)-3-Hydroxyhexadecanoyl-CoA + NAD+ <=> 3-Oxopalmitoyl-CoA + NADH + H+ (R04737, EC 1.1.1.35). Catalysed by 3-hydroxyacyl-CoA dehydrogenase: DTO10_09625.
Step 4: 3-Oxopalmitoyl-CoA <=> Tetradecanoyl-CoA + Acetyl-CoA. Tetradecanoyl-CoA + Acetyl-CoA <=> CoA + 3-Oxopalmitoyl-CoA (R03991, EC 2.3.1.16). Catalysed by acetyl-CoA acyltransferase: DTO10_09620, DTO10_15095.
Step 5: Tetradecanoyl-CoA => trans-Tetradec-2-enoyl-CoA. Tetradecanoyl-CoA + FAD <=> trans-Tetradec-2-enoyl-CoA + FADH2 (R03990, EC 1.3.8.7). Catalysed by acyl-CoA dehydrogenase: DTO10_00120, DTO10_15090, DTO10_19380, DTO10_24235, DTO10_24875.
Step 6: trans-Tetradec-2-enoyl-CoA <=> (S)-3-Hydroxytetradecanoyl-CoA. (S)-3-Hydroxytetradecanoyl-CoA <=> trans-Tetradec-2-enoyl-CoA + H2O (R04740, EC 4.2.1.17). Catalysed by enoyl-CoA hydratase: DTO10_17440; enoyl-CoA hydratase: DTO10_04780.
Step 7: (S)-3-Hydroxytetradecanoyl-CoA <=> 3-Oxotetradecanoyl-CoA. (S)-3-Hydroxytetradecanoyl-CoA + NAD+ <=> 3-Oxotetradecanoyl-CoA + NADH (R04739, EC 1.1.1.35). Catalysed by 3-hydroxyacyl-CoA dehydrogenase: DTO10_09625.
Step 8: 3-Oxotetradecanoyl-CoA <=> Lauroyl-CoA + Acetyl-CoA. Lauroyl-CoA + Acetyl-CoA <=> CoA + 3-Oxotetradecanoyl-CoA (R03858, EC 2.3.1.16). Catalysed by acetyl-CoA acyltransferase: DTO10_09620, DTO10_15095.
Step 9: Lauroyl-CoA => 2-trans-Dodecenoyl-CoA. Lauroyl-CoA + FAD <=> 2-trans-Dodecenoyl-CoA + FADH2 (R03857, EC 1.3.8.7). Catalysed by acyl-CoA dehydrogenase: DTO10_00120, DTO10_15090, DTO10_19380, DTO10_24235, DTO10_24875.
Step 10: 2-trans-Dodecenoyl-CoA <=> (S)-3-Hydroxydodecanoyl-CoA. (S)-3-Hydroxydodecanoyl-CoA <=> 2-trans-Dodecenoyl-CoA + H2O (R04170, EC 4.2.1.17). Catalysed by enoyl-CoA hydratase: DTO10_17440; enoyl-CoA hydratase: DTO10_04780.
Step 11: (S)-3-Hydroxydodecanoyl-CoA <=> 3-Oxododecanoyl-CoA. (S)-3-Hydroxydodecanoyl-CoA + NAD+ <=> 3-Oxododecanoyl-CoA + NADH + H+ (R04741, EC 1.1.1.35). Catalysed by 3-hydroxyacyl-CoA dehydrogenase: DTO10_09625.
Step 12: 3-Oxododecanoyl-CoA <=> Decanoyl-CoA + Acetyl-CoA. Decanoyl-CoA + Acetyl-CoA <=> CoA + 3-Oxododecanoyl-CoA (R04742, EC 2.3.1.16). Catalysed by acetyl-CoA acyltransferase: DTO10_09620, DTO10_15095.
Step 13: Decanoyl-CoA => trans-Dec-2-enoyl-CoA. Decanoyl-CoA + FAD <=> trans-Dec-2-enoyl-CoA + FADH2 (R04754, EC 1.3.8.7). Catalysed by acyl-CoA dehydrogenase: DTO10_00120, DTO10_15090, DTO10_19380, DTO10_24235, DTO10_24875.
Step 14: trans-Dec-2-enoyl-CoA <=> (S)-Hydroxydecanoyl-CoA. (S)-Hydroxydecanoyl-CoA <=> trans-Dec-2-enoyl-CoA + H2O (R04744, EC 4.2.1.17). Catalysed by enoyl-CoA hydratase: DTO10_17440; enoyl-CoA hydratase: DTO10_04780.
Step 15: (S)-Hydroxydecanoyl-CoA <=> 3-Oxodecanoyl-CoA. (S)-Hydroxydecanoyl-CoA + NAD+ <=> 3-Oxodecanoyl-CoA + NADH + H+ (R04743, EC 1.1.1.35). Catalysed by 3-hydroxyacyl-CoA dehydrogenase: DTO10_09625.
Step 16: 3-Oxodecanoyl-CoA <=> Octanoyl-CoA + Acetyl-CoA. Octanoyl-CoA + Acetyl-CoA <=> CoA + 3-Oxodecanoyl-CoA (R03778, EC 2.3.1.16). Catalysed by acetyl-CoA acyltransferase: DTO10_09620, DTO10_15095.
Step 17: Octanoyl-CoA => trans-Oct-2-enoyl-CoA. Octanoyl-CoA + FAD <=> trans-Oct-2-enoyl-CoA + FADH2 (R03777, EC 1.3.8.7). Catalysed by acyl-CoA dehydrogenase: DTO10_00120, DTO10_15090, DTO10_19380, DTO10_24235, DTO10_24875.
Step 18: trans-Oct-2-enoyl-CoA <=> (S)-3-Hydroxyoctanoyl-CoA. (S)-3-Hydroxyoctanoyl-CoA <=> trans-Oct-2-enoyl-CoA + H2O (R04746, EC 4.2.1.17). Catalysed by enoyl-CoA hydratase: DTO10_17440; enoyl-CoA hydratase: DTO10_04780.
Step 19: (S)-3-Hydroxyoctanoyl-CoA <=> 3-Oxooctanoyl-CoA. (S)-3-Hydroxyoctanoyl-CoA + NAD+ <=> 3-Oxooctanoyl-CoA + NADH + H+ (R04745, EC 1.1.1.35). Catalysed by 3-hydroxyacyl-CoA dehydrogenase: DTO10_09625.
Step 20: 3-Oxooctanoyl-CoA <=> Hexanoyl-CoA + Acetyl-CoA. Hexanoyl-CoA + Acetyl-CoA <=> CoA + 3-Oxooctanoyl-CoA (R04747, EC 2.3.1.16). Catalysed by acetyl-CoA acyltransferase: DTO10_09620, DTO10_15095.
Step 21: Hexanoyl-CoA => trans-Hex-2-enoyl-CoA. Hexanoyl-CoA + FAD <=> trans-Hex-2-enoyl-CoA + FADH2 (R04751, EC 1.3.8.1, 1.3.8.7). Catalysed by butyryl-CoA dehydrogenase: DTO10_10905, DTO10_17600, DTO10_25000; acyl-CoA dehydrogenase: DTO10_00120, DTO10_15090, DTO10_19380, DTO10_24235, DTO10_24875.
Step 22: trans-Hex-2-enoyl-CoA <=> (S)-Hydroxyhexanoyl-CoA. (S)-Hydroxyhexanoyl-CoA <=> trans-Hex-2-enoyl-CoA + H2O (R04749, EC 4.2.1.17). Catalysed by enoyl-CoA hydratase: DTO10_17440.
Step 23: (S)-Hydroxyhexanoyl-CoA <=> 3-Oxohexanoyl-CoA. (S)-Hydroxyhexanoyl-CoA + NAD+ <=> 3-Oxohexanoyl-CoA + NADH + H+ (R04748, EC 1.1.1.35). Catalysed by 3-hydroxyacyl-CoA dehydrogenase: DTO10_09625.
Step 24: 3-Oxohexanoyl-CoA <=> Butanoyl-CoA + Acetyl-CoA. Acetyl-CoA + Butanoyl-CoA <=> CoA + 3-Oxohexanoyl-CoA (R01177, EC 2.3.1.16, 2.3.1.9). Catalysed by acetyl-CoA C-acetyltransferase: DTO10_05490, DTO10_06435, DTO10_10920, DTO10_22170, DTO10_22180, DTO10_24500; acetyl-CoA acyltransferase: DTO10_09620, DTO10_15095.
Step 25: Butanoyl-CoA => Crotonoyl-CoA. Butanoyl-CoA + FAD <=> FADH2 + Crotonoyl-CoA (R01175, EC 1.3.8.1, 1.3.8.7). Catalysed by butyryl-CoA dehydrogenase: DTO10_10905, DTO10_17600, DTO10_25000; acyl-CoA dehydrogenase: DTO10_00120, DTO10_15090, DTO10_19380, DTO10_24235, DTO10_24875.
Step 26: Crotonoyl-CoA <=> (S)-3-Hydroxybutanoyl-CoA. (S)-3-Hydroxybutanoyl-CoA <=> Crotonoyl-CoA + H2O (R03026, EC 4.2.1.17). Catalysed by enoyl-CoA hydratase: DTO10_17440; enoyl-CoA hydratase: DTO10_04780.
Step 27: (S)-3-Hydroxybutanoyl-CoA <=> Acetoacetyl-CoA. (S)-3-Hydroxybutanoyl-CoA + NAD+ <=> Acetoacetyl-CoA + NADH + H+ (R01975, EC 1.1.1.35). Catalysed by 3-hydroxyacyl-CoA dehydrogenase: DTO10_09625.
Step 28: Acetoacetyl-CoA <=> Acetyl-CoA. 2 Acetyl-CoA <=> CoA + Acetoacetyl-CoA (R00238, EC 2.3.1.16, 2.3.1.9). Catalysed by acetyl-CoA C-acetyltransferase: DTO10_05490, DTO10_06435, DTO10_10920, DTO10_22170, DTO10_22180, DTO10_24500; acetyl-CoA acyltransferase: DTO10_09620, DTO10_15095.

## Further reactions
- Hexadecanoic acid <=> Palmitoyl-CoA. ATP + Hexadecanoic acid + CoA <=> AMP + Palmitoyl-CoA + Diphosphate (R01280, EC 6.2.1.3). Catalysed by long-chain-fatty-acid---CoA ligase: DTO10_04790, DTO10_18355, DTO10_19390, DTO10_22160, DTO10_24225, DTO10_24930.
- Primary alcohol <=> Aldehyde. Primary alcohol + NAD+ <=> Aldehyde + NADH + H+ (R00623, EC 1.1.1.1). Catalysed by alcohol dehydrogenase, propanol-preferring: DTO10_14060.
- Aldehyde <=> Fatty acid. Aldehyde + NAD+ + H2O <=> Fatty acid + NADH + H+ (R00631, EC 1.2.1.3). Catalysed by aldehyde dehydrogenase (NAD+): DTO10_00655, DTO10_17450, DTO10_19140.
- Fatty acid => alpha-Hydroxy fatty acid. [Reduced NADPH---hemoprotein reductase] + Fatty acid + Oxygen <=> alpha-Hydroxy fatty acid + [Oxidized NADPH---hemoprotein reductase] + H2O (R04121, EC 1.14.14.1). Catalysed by cytochrome P450 / NADPH-cytochrome P450 reductase: DTO10_19080.

## Modules complete in this genome
- beta-Oxidation, acyl-CoA synthesis (M00086)
- beta-Oxidation (M00087)
